Vitamin B6 metabolism - Plasmodium vinckei vinckei
KEGG pathway pvv00750
Organism: Plasmodium vinckei vinckei (Eukaryotes > Protists > Alveolates > Apicomplexans)
The steps and any description are KEGG's general ones. This genome's genes are matched to them by orthology.
Class: Metabolism > Metabolism of cofactors and vitamins

## Reactions
  D-Ribose 5-phosphate + D-Glyceraldehyde 3-phosphate + L-Glutamine => Pyridoxal phosphate. D-Ribose 5-phosphate + D-Glyceraldehyde 3-phosphate + L-Glutamine <=> Pyridoxal phosphate + L-Glutamate + 3 H2O + Orthophosphate (R10089, EC 4.3.3.6). Catalysed by pyridoxal 5'-phosphate synthase pdxS subunit: PVVCY_1102120; pyridoxal 5'-phosphate synthase pdxT subunit: PVVCY_0901440.
  Pyridoxal => Pyridoxal phosphate. ATP + Pyridoxal <=> ADP + Pyridoxal phosphate (R00174, EC 2.7.1.35). Catalysed by pyridoxine kinase: PVVCY_1203170.
  Pyridoxine => Pyridoxine phosphate. ATP + Pyridoxine <=> ADP + Pyridoxine phosphate (R01909, EC 2.7.1.35). Catalysed by pyridoxine kinase: PVVCY_1203170.
  Pyridoxamine => Pyridoxamine phosphate. ATP + Pyridoxamine <=> ADP + Pyridoxamine phosphate (R02493, EC 2.7.1.35). Catalysed by pyridoxine kinase: PVVCY_1203170.

## Modules complete in this genome
  Pyridoxal phosphate biosynthesis, R5P + glyceraldehyde-3P + glutamine => pyridoxal-P (M00916)
